MapMan bin: RNA processing > pre-RNA splicing > spliceosome-associated non-snRNP MOS4-associated complex (MAC) > recruitment to spliceosome
Species: Chenopodium quinoa
Database: MapMan bin assignment (MapMan store resource 546)
Identifier: 16.1.3.3
Parent bin: RNA processing > pre-RNA splicing > spliceosome-associated non-snRNP MOS4-associated complex (MAC)
Child terms with annotated genes: RNA processing > pre-RNA splicing > spliceosome-associated non-snRNP MOS4-associated complex (MAC) > recruitment to spliceosome > arginine methyltransferase (PRMT5/CAU1) (2)

RNA processing > pre-RNA splicing > spliceosome-associated non-snRNP MOS4-associated complex (MAC) > recruitment to spliceosome > arginine methyltransferase (PRMT5/CAU1) (2):
- aur62020691-ra
- aur62028034-ra
